Glycine biosynthesis in Gillisia mitskevichiae

Class: Amino-acid biosynthesis. Proteins placed by automatic annotation (unreviewed entries).

Sub-pathway: glycine from L-serine
Step 1 of 1: glycine hydroxymethyltransferase (EC 2.1.2.1). Genes: glyA (BC962_1828, A0A495PUY5)
  (6R)-5,10-methylene-5,6,7,8-tetrahydrofolate + glycine + H2O = (6S)-5,6,7,8-tetrahydrofolate + L-serine [RHEA:15481]
